Organism: Eoetvoesiella caeni. Proteins placed by automatic annotation (unreviewed entries).

Sub-pathway: sn-glycerol 3-phosphate from glycerol
Step 1 of 1: glycerol kinase (EC 2.7.1.30). Genes: glpK (DFR37_101454, A0A366HMZ3)
  glycerol + ATP = sn-glycerol 3-phosphate + ADP + H(+) [RHEA:21644]

Pathway: glycerol degradation via glycerol kinase pathway (polyol metabolism) in Eoetvoesiella caeni.
